A KEGG organism pathway
Organism: Lachnoclostridium phytofermentans (Prokaryotes > Bacteria > Clostridia > Lachnoclostridium)
Projected from a reference pathway through KEGG orthologs, so not all of it need apply to this organism.

[Reaction sequence 1]
1. Chorismate => Anthranilate. Chorismate + Ammonia <=> Anthranilate + Pyruvate + H2O (R00985, EC 4.1.3.27). Catalysed by anthranilate synthase component I: Cphy_3848; anthranilate synthase component II: Cphy_3847. Alternatively: Chorismate + L-Glutamine <=> Anthranilate + Pyruvate + L-Glutamate (R00986, EC 4.1.3.27). Catalysed by anthranilate synthase component I: Cphy_3848; anthranilate synthase component II: Cphy_3847.
2. Anthranilate <=> N-(5-Phospho-D-ribosyl)anthranilate. N-(5-Phospho-D-ribosyl)anthranilate + Diphosphate <=> Anthranilate + 5-Phospho-alpha-D-ribose 1-diphosphate (R01073, EC 2.4.2.18). Catalysed by anthranilate phosphoribosyltransferase: Cphy_3846.
3. N-(5-Phospho-D-ribosyl)anthranilate <=> 1-(2-Carboxyphenylamino)-1-deoxy-D-ribulose 5-phosphate (R03509, EC 5.3.1.24). Catalysed by phosphoribosylanthranilate isomerase: Cphy_3844.
4. 1-(2-Carboxyphenylamino)-1-deoxy-D-ribulose 5-phosphate <=> Indoleglycerol phosphate. 1-(2-Carboxyphenylamino)-1-deoxy-D-ribulose 5-phosphate <=> Indoleglycerol phosphate + CO2 + H2O (R03508, EC 4.1.1.48). Catalysed by indole-3-glycerol phosphate synthase: Cphy_3845.
5. Indoleglycerol phosphate <=> L-Tryptophan. L-Serine + Indoleglycerol phosphate <=> L-Tryptophan + D-Glyceraldehyde 3-phosphate + H2O (R02722, EC 4.2.1.20). Catalysed by tryptophan synthase alpha chain: Cphy_3842; tryptophan synthase beta chain: Cphy_3843; tryptophan synthase beta chain: Cphy_3172.

[Reaction sequence 2 (genes listed for only part of it)]
1. Phosphoenolpyruvate + D-Erythrose 4-phosphate => 2-Dehydro-3-deoxy-D-arabino-heptonate 7-phosphate. Phosphoenolpyruvate + D-Erythrose 4-phosphate + H2O <=> 2-Dehydro-3-deoxy-D-arabino-heptonate 7-phosphate + Orthophosphate (R01826, EC 2.5.1.54). Catalysed by 3-deoxy-7-phosphoheptulonate synthase: Cphy_2592; 3-deoxy-7-phosphoheptulonate synthase: Cphy_2538.
2. 2-Dehydro-3-deoxy-D-arabino-heptonate 7-phosphate => 3-Dehydroquinate. 2-Dehydro-3-deoxy-D-arabino-heptonate 7-phosphate <=> 3-Dehydroquinate + Orthophosphate (R03083, EC 4.2.3.4). Catalysed by 3-dehydroquinate synthase: Cphy_2358.
3. 3-Dehydroquinate <=> 3-Dehydroshikimate. 3-Dehydroquinate <=> 3-Dehydroshikimate + H2O (R03084, EC 4.2.1.10). Catalysed by 3-dehydroquinate dehydratase II: Cphy_2531.
4. 3-Dehydroshikimate <=> Shikimate. Reaction R02413. No gene is listed for this step.
5. Shikimate => Shikimate 3-phosphate. ATP + Shikimate <=> ADP + Shikimate 3-phosphate (R02412, EC 2.7.1.71). Catalysed by shikimate kinase: Cphy_2532, Cphy_3880.
6. Shikimate 3-phosphate <=> 5-O-(1-Carboxyvinyl)-3-phosphoshikimate. Phosphoenolpyruvate + Shikimate 3-phosphate <=> Orthophosphate + 5-O-(1-Carboxyvinyl)-3-phosphoshikimate (R03460, EC 2.5.1.19). Catalysed by 3-phosphoshikimate 1-carboxyvinyltransferase: Cphy_2540.
7. 5-O-(1-Carboxyvinyl)-3-phosphoshikimate => Chorismate. 5-O-(1-Carboxyvinyl)-3-phosphoshikimate <=> Chorismate + Orthophosphate (R01714, EC 4.2.3.5). Catalysed by chorismate synthase: Cphy_3093.

[Reaction sequence 3]
1. Chorismate <=> Prephenate (R01715, EC 5.4.99.5). Catalysed by chorismate mutase: Cphy_3604; chorismate mutase / prephenate dehydratase: Cphy_1345.
2. Prephenate => Phenylpyruvate. Prephenate <=> Phenylpyruvate + H2O + CO2 (R01373, EC 4.2.1.51). Catalysed by chorismate mutase / prephenate dehydratase: Cphy_1345.
3. Phenylpyruvate <=> L-Phenylalanine. L-Phenylalanine + 2-Oxoglutarate <=> Phenylpyruvate + L-Glutamate (R00694, EC 2.6.1.1, 2.6.1.9). Catalysed by histidinol-phosphate aminotransferase: Cphy_3529; aspartate aminotransferase: Cphy_3530.

[Reaction sequence 4]
1. Chorismate <=> Prephenate. Reaction R01715 (Cphy_3604, Cphy_1345), as in step 1 of reaction sequence 3.
2. Prephenate <=> 3-(4-Hydroxyphenyl)pyruvate. Prephenate + NAD+ <=> 3-(4-Hydroxyphenyl)pyruvate + CO2 + NADH + H+ (R01728, EC 1.3.1.12). Catalysed by prephenate dehydrogenase: Cphy_2539.
3. 3-(4-Hydroxyphenyl)pyruvate <=> L-Tyrosine. L-Tyrosine + 2-Oxoglutarate <=> 3-(4-Hydroxyphenyl)pyruvate + L-Glutamate (R00734, EC 2.6.1.1, 2.6.1.9). Catalysed by histidinol-phosphate aminotransferase: Cphy_3529; aspartate aminotransferase: Cphy_3530.

[Further reactions]
  L-Arogenate => L-Phenylalanine. L-Arogenate <=> L-Phenylalanine + H2O + CO2 (R00691, EC 4.2.1.51). Catalysed by chorismate mutase / prephenate dehydratase: Cphy_1345.
  Indoleglycerol phosphate <=> Indole. Indoleglycerol phosphate <=> Indole + D-Glyceraldehyde 3-phosphate (R02340, EC 4.2.1.20). Catalysed by tryptophan synthase alpha chain: Cphy_3842; tryptophan synthase beta chain: Cphy_3843; tryptophan synthase beta chain: Cphy_3172.
  Indole => L-Tryptophan. L-Serine + Indole <=> L-Tryptophan + H2O (R00674, EC 4.2.1.20). Catalysed by tryptophan synthase alpha chain: Cphy_3842; tryptophan synthase beta chain: Cphy_3843; tryptophan synthase beta chain: Cphy_3172.

This pathway is Phenylalanine, tyrosine and tryptophan biosynthesis - Lachnoclostridium phytofermentans.
KEGG pathway cpy00400
Class: Metabolism > Amino acid metabolism

[Modules complete in this genome]
  Tryptophan biosynthesis, chorismate => tryptophan (M00023)
